A KEGG organism pathway
Organism: Hetaerina americana (American ruby spot damselfly) (Eukaryotes > Animals > Insects > other Insecta)
Derived from the reference map by orthology, which does not show that the pathway is active here.

## Interactions and regulation (reference wiring, genes placed by orthology)
  139690324 [ANO4]/139697319 [ANO4]/139700268 [ANO7] changes state to Phosphatidylserine.
  139693825 [XKR4_6_7] changes state to Phosphatidylserine.
  ATP8A/139687163 [ATP11]/139687164 [ATP11] binds Cdc50.
  ATP8A/139687163 [ATP11]/139687164 [ATP11] changes state to Phosphatidylserine.
  Calr binds LRP1.
  LRP1 binds ced-6.
  ced-6 activates Rac1/Mtl/139689842 [RAC1].
  Rac1/Mtl/139689842 [RAC1] activates 139686335 [ABCA1].
  drpr binds ced-6.
  hop phosphorylates rl.
  Dsor1 phosphorylates rl.
  rl indirectly induces expression of 139686033 [PTGS2] and SERCA.
  139686033 [PTGS2] indirectly activates Prostaglandin E2.
  Prostaglandin E2 activates 139687732 [PTGER4].
  139687732 [PTGER4] indirectly activates 139692137 [CREB1].
  SERCA indirectly inhibits CaMKII.
  CaMKII phosphorylates 139691329 [P38].
  139691329 [P38] phosphorylates MAPk-Ak2.
  MAPk-Ak2 changes state to 139698084 [ALOX5] (phosphorylation).
  Crk activates mbc by binding.
  mbc activates Rac1/Mtl/139689842 [RAC1].
  Ced-12 binds mbc.
  Rab5 binds Vps8 group (Vps8, Vps11, Vps16A, dor, 139692754 [VPS33A]).
  S-Adenosyl-L-methionine activates 139687055 [DNMT3].
  139687055 [DNMT3] indirectly inhibits Mkp3.
  Mkp3 inhibits rl.
  NAD+ activates Sirt1.
  Sirt1 activates exd.
  Vps11 group (Vps11, Vps16A, dor, Vps39, lt, 139692754 [VPS33A]) binds Rab7.

## Genes
  139689281: caspase-1-like [K04397; EC 3.4.22.60]
  139692478: caspase-1-like [K04397; EC 3.4.22.60]
  139693261: caspase-3-like [K04397; EC 3.4.22.60]
  139695472: caspase-1-like [K04397; EC 3.4.22.60]
  139700980: caspase-1-like isoform X1 [K04397; EC 3.4.22.60]
  139696206: sphingosine kinase 2-like [K04718; EC 2.7.1.91]
  139686354: 85/88 kDa calcium-independent phospholipase A2-like isoform X1 [K16343; EC 3.1.1.4]
  139686335: phospholipid-transporting ATPase ABCA1-like isoform X1 [K05641]
  Tace (139688227): (RefSeq) ADAM 17-like protease isoform X1 [K06059; EC 3.4.24.86]
  kuz (139690264): (RefSeq) disintegrin and metalloproteinase domain-containing protein 10 [K06704; EC 3.4.24.81]
  Kul (139690492): (RefSeq) disintegrin and metalloproteinase domain-containing protein 10 [K06704; EC 3.4.24.81]
  139698975: protein similar-like isoform X1 [K08268]
  tgo (139694591): (RefSeq) aryl hydrocarbon receptor nuclear translocator homolog isoform X1 [K09097]
  hop (139692607): (RefSeq) tyrosine-protein kinase hopscotch [K04447; EC 2.7.10.2]
  rl (139692639): (RefSeq) mitogen-activated protein kinase 1 [K04371; EC 2.7.11.24]
  Dsor1 (139695175): (RefSeq) dual specificity mitogen-activated protein kinase kinase dSOR1 isoform X1 [K04368; EC 2.7.12.2]
  139686033: prostaglandin G/H synthase 2-like [K11987; EC 1.14.99.1]
  139687732: prostacyclin receptor [K04261]
  139687055: DNA (cytosine-5)-methyltransferase 3C-like [K17398; EC 2.1.1.37]
  139692137: cyclic AMP-responsive element-binding protein 1-like isoform X1 [K05870]
  SERCA (139685474): (RefSeq) calcium-transporting ATPase sarcoplasmic/endoplasmic reticulum type isoform X1 [K05853; EC 7.2.2.10]
  CaMKII (139689277): (RefSeq) calcium/calmodulin-dependent protein kinase type II alpha chain isoform X1 [K04515; EC 2.7.11.17]
  139691329: mitogen-activated protein kinase 14-like [K04441; EC 2.7.11.24]
  MAPk-Ak2 (139695592): (RefSeq) MAP kinase-activated protein kinase 2 [K04443; EC 2.7.11.1]
  139698084: polyunsaturated fatty acid 5-lipoxygenase-like [K00461; EC 1.13.11.34]
  Mkp3 (139698496): (RefSeq) dual specificity protein phosphatase Mpk3 [K04459; EC 3.1.3.16, 3.1.3.48]
  139690324: anoctamin-6-like [K19499]
  139697319: anoctamin-6-like [K19499]
  139700268: anoctamin-7-like [K19501]
  139693825: XK-related protein 7-like [K26811]
  ATP8A (139698087): (RefSeq) probable phospholipid-transporting ATPase IA isoform X1 [K14802; EC 7.6.2.1]
  139687163: phospholipid-transporting ATPase IF-like [K26934; EC 7.6.2.1]
  139687164: phospholipid-transporting ATPase IF-like [K26934; EC 7.6.2.1]
  Cdc50 (139697385): (RefSeq) cell cycle control protein 50A isoform X1 [K26935]
  139694848: focal adhesion kinase 1-like [K05725; EC 2.7.10.2]
  Crk (139687868): (RefSeq) adapter molecule Crk [K04438]
  Ced-12 (139700050): (RefSeq) engulfment and cell motility protein 1 [K12366]
  mbc (139691414): (RefSeq) dedicator of cytokinesis protein 1 isoform X1 [K13708]
  Rac1 (139688620): (RefSeq) ras-related protein Rac1 [K04392]
  139689842: ras-like GTP-binding protein RhoL [K04392]
  Mtl (139696432): (RefSeq) ras-related C3 botulinum toxin substrate 1 [K04392]
  Calr (139690329): (RefSeq) calreticulin [K08057]
  LRP1 (139694057): (RefSeq) prolow-density lipoprotein receptor-related protein 1 [K04550]
  drpr (139698283): (RefSeq) protein draper isoform X1 [K24068]
  ced-6 (139690747): (RefSeq) PTB domain-containing adapter protein ced-6 isoform X1 [K23285]
  Rab5 (139694395): (RefSeq) ras-related protein Rab-5B [K07888]
  Vps8 (139693920): (RefSeq) vacuolar protein sorting-associated protein 8 homolog isoform X1 [K20178]
  Vps11 (139689427): (RefSeq) vacuolar protein sorting-associated protein 11 homolog isoform X1 [K20179]
  Vps16A (139690634): (RefSeq) vacuolar protein sorting-associated protein 16 homolog [K20180]
  dor (139690812): (RefSeq) vacuolar protein sorting-associated protein 18 homolog [K20181]
  139692754: vacuolar protein sorting-associated protein 33A-like isoform X1 [K20182]
  Rab14 (139691418): (RefSeq) ras-related protein Rab-14 [K07881]
  Vps39 (139688050): (RefSeq) vam6/Vps39-like protein [K20183]
  lt (139696071): (RefSeq) vacuolar protein sorting-associated protein 41 homolog isoform X1 [K20184]
  Rab7 (139694912): (RefSeq) ras-related protein Rab-7a [K07897; EC 3.6.5.2]
  arg (139688055): (RefSeq) arginase-2, mitochondrial [K01476; EC 3.5.3.1]
  139694364: ornithine decarboxylase-like [K01581; EC 4.1.1.17]
  139690570: carnitine O-palmitoyltransferase 1, liver isoform-like [K08765; EC 2.3.1.21]
  whd (139692356): (RefSeq) carnitine O-palmitoyltransferase 1, liver isoform [K08765; EC 2.3.1.21]
  RFeSP (139694455): (RefSeq) cytochrome b-c1 complex subunit Rieske, mitochondrial [K00411; EC 7.1.1.8]
  Sirt1 (139686749): (RefSeq) NAD-dependent protein deacetylase sirtuin-1 [K11411; EC 2.3.1.286]
  exd (139695236): (RefSeq) homeobox protein extradenticle isoform X1 [K09355]
  139697575: lipase 3-like [K01052; EC 3.1.1.13]
  139698021: lipase 3-like [K01052; EC 3.1.1.13]
  139698022: lipase 3-like [K01052; EC 3.1.1.13]
  139698024: lipase 3-like [K01052; EC 3.1.1.13]
  139694389: lysosomal phospholipase [K06129; EC 3.1.1.5]
  Glut1 (139692125): (RefSeq) glucose transporter type 1 isoform X1 [K07299]
  139696208: solute carrier family 2, facilitated glucose transporter member 1-like isoform X1 [K07299]
  139696676: tyrosine-protein phosphatase non-receptor type 11-like isoform X1 [K07293; EC 3.1.3.48]
  139697517
  139697826

The pathway described above: Efferocytosis - Hetaerina americana (American ruby spot damselfly)
KEGG pathway hamr04148
Class: Cellular Processes > Transport and catabolism
